Organism: Jeotgalibaca ciconiae. Proteins placed by automatic annotation (unreviewed entries).

Sub-pathway: L-tryptophan from chorismate
Step 2 of 5: anthranilate phosphoribosyltransferase (EC 2.4.2.18). Genes: trpD (EJN90_08665, A0A3Q9BLG3)
  N-(5-phospho-beta-D-ribosyl)anthranilate + diphosphate = 5-phospho-alpha-D-ribose 1-diphosphate + anthranilate [RHEA:11768]
Step 3 of 5: phosphoribosylanthranilate isomerase (EC 5.3.1.24). Genes: trpF (EJN90_08675, A0A3S9HBF0)
  N-(5-phospho-beta-D-ribosyl)anthranilate = 1-(2-carboxyphenylamino)-1-deoxy-D-ribulose 5-phosphate [RHEA:21540]
Step 4 of 5: indole-3-glycerol-phosphate synthase (EC 4.1.1.48). Genes: trpC (EJN90_08670, A0A3Q9BKR9)
  1-(2-carboxyphenylamino)-1-deoxy-D-ribulose 5-phosphate + H(+) = (1S,2R)-1-C-(indol-3-yl)glycerol 3-phosphate + CO2 + H2O [RHEA:23476]
Step 5 of 5: tryptophan synthase (EC 4.2.1.20). Genes: trpA (EJN90_08685, A0A3Q9BKY9), trpB (EJN90_08680, A0A3Q9BL11)
  (1S,2R)-1-C-(indol-3-yl)glycerol 3-phosphate + L-serine = D-glyceraldehyde 3-phosphate + L-tryptophan + H2O [RHEA:10532]

Pathway: L-tryptophan biosynthesis (amino-acid biosynthesis) in Jeotgalibaca ciconiae.
